Pathway: Pyruvate metabolism - Paenibacillus swuensis
KEGG pathway pswu00620
Organism: Paenibacillus swuensis (Prokaryotes > Bacteria > Bacilli > Paenibacillus)
The steps and any description are KEGG's general ones. This genome's genes are matched to them by orthology.
Only part of this genome's gene assignments is listed here.
Class: Metabolism > Carbohydrate metabolism

## Pyruvate oxidation, pyruvate => acetyl-CoA (module M00307, complete in this genome)
(1) Pyruvate + Thiamin diphosphate => 2-(alpha-Hydroxyethyl)thiamine diphosphate. Pyruvate + Thiamin diphosphate <=> 2-(alpha-Hydroxyethyl)thiamine diphosphate + CO2 (R00014, EC 1.2.4.1). Catalysed by pyruvate dehydrogenase E1 component subunit alpha: SY83_17600; pyruvate dehydrogenase E1 component subunit beta: SY83_17595.
(2) 2-(alpha-Hydroxyethyl)thiamine diphosphate + Enzyme N6-(lipoyl)lysine <=> [Dihydrolipoyllysine-residue acetyltransferase] S-acetyldihydrolipoyllysine + Thiamin diphosphate (R03270, EC 1.2.4.1). Catalysed by pyruvate dehydrogenase E1 component subunit alpha: SY83_17600; pyruvate dehydrogenase E1 component subunit beta: SY83_17595.
(3) [Dihydrolipoyllysine-residue acetyltransferase] S-acetyldihydrolipoyllysine <=> Acetyl-CoA + Enzyme N6-(dihydrolipoyl)lysine. Acetyl-CoA + Enzyme N6-(dihydrolipoyl)lysine <=> CoA + [Dihydrolipoyllysine-residue acetyltransferase] S-acetyldihydrolipoyllysine (R02569, EC 2.3.1.12). Catalysed by pyruvate dehydrogenase E2 component (dihydrolipoyllysine-residue acetyltransferase): SY83_17590.
* Alternative to steps 1-3: Pyruvate => Acetyl-CoA. Pyruvate + CoA + NAD+ <=> Acetyl-CoA + CO2 + NADH + H+ (R00209, EC 1.2.1.104). Catalysed by pyruvate dehydrogenase E1 component subunit alpha: SY83_17600; pyruvate dehydrogenase E1 component subunit beta: SY83_17595; dihydrolipoyl dehydrogenase: SY83_17585, SY83_19075; pyruvate dehydrogenase E2 component (dihydrolipoyllysine-residue acetyltransferase): SY83_17590. Alternatively: 2 Reduced ferredoxin + Acetyl-CoA + CO2 + 2 H+ <=> 2 Oxidized ferredoxin + Pyruvate + CoA (R01196, EC 1.2.7.11). Catalysed by 2-oxoglutarate/2-oxoacid ferredoxin oxidoreductase subunit alpha: SY83_16435; 2-oxoglutarate/2-oxoacid ferredoxin oxidoreductase subunit beta: SY83_16440.
(4) Enzyme N6-(dihydrolipoyl)lysine <=> Enzyme N6-(lipoyl)lysine. Enzyme N6-(dihydrolipoyl)lysine + NAD+ <=> Enzyme N6-(lipoyl)lysine + NADH + H+ (R07618, EC 1.8.1.4). Catalysed by dihydrolipoyl dehydrogenase: SY83_17585, SY83_19075.

## Phosphate acetyltransferase-acetate kinase pathway, acetyl-CoA => acetate (module M00579, complete in this genome)
(1) Acetyl-CoA <=> Acetyl phosphate. Acetyl-CoA + Orthophosphate <=> CoA + Acetyl phosphate (R00230, EC 2.3.1.8). Catalysed by putative phosphotransacetylase: SY83_16445.
(2) Acetyl phosphate <=> Acetate. ATP + Acetate <=> ADP + Acetyl phosphate (R00315, EC 2.7.2.1). Catalysed by acetate kinase: SY83_18350.

## CAM (Crassulacean acid metabolism), dark (module M00168, complete in this genome)
(1) Phosphoenolpyruvate + CO2 => Oxaloacetate. Orthophosphate + Oxaloacetate <=> H2O + Phosphoenolpyruvate + CO2 (R00345, EC 4.1.1.31). Catalysed by phosphoenolpyruvate carboxylase: SY83_05725.
(2) Oxaloacetate <=> (S)-Malate. (S)-Malate + NAD+ <=> Oxaloacetate + NADH + H+ (R00342, EC 1.1.1.37). Catalysed by malate dehydrogenase: SY83_21555.

## Further reactions
* Phosphoenolpyruvate => Pyruvate. ATP + Pyruvate <=> ADP + Phosphoenolpyruvate (R00200, EC 2.7.1.40). Catalysed by pyruvate kinase: SY83_15730, SY83_21590.
* Pyruvate => Acetyl phosphate. Pyruvate + Orthophosphate + Oxygen <=> Acetyl phosphate + Hydrogen peroxide + CO2 (R00207, EC 1.2.3.3). Catalysed by pyruvate oxidase: SY83_20705.
* Acetate <=> Acetyl adenylate. ATP + Acetate <=> Diphosphate + Acetyl adenylate (R00316, EC 6.2.1.1). Catalysed by acetyl-CoA synthetase: SY83_15470.
* Acetyl adenylate <=> Acetyl-CoA. Acetyl adenylate + CoA <=> AMP + Acetyl-CoA (R00236, EC 6.2.1.1). Catalysed by acetyl-CoA synthetase: SY83_15470.
* (S)-Malate <=> Pyruvate. (S)-Malate + NAD+ <=> Pyruvate + CO2 + NADH + H+ (R00214, EC 1.1.1.38). Catalysed by malate dehydrogenase (oxaloacetate-decarboxylating): SY83_02445, SY83_03720.
* Acetyl-CoA => Malonyl-CoA. ATP + Acetyl-CoA + HCO3- <=> ADP + Orthophosphate + Malonyl-CoA (R00742, EC 6.4.1.2). Catalysed by acetyl-CoA carboxylase, biotin carboxylase subunit: SY83_19245; acetyl-CoA carboxylase carboxyl transferase subunit alpha: SY83_21595; acetyl-CoA carboxylase carboxyl transferase subunit beta: SY83_21600; acetyl-CoA carboxylase biotin carboxyl carrier protein: SY83_19250.
* Acetyl-CoA => alpha-Isopropylmalate. alpha-Isopropylmalate + CoA <=> Acetyl-CoA + 3-Methyl-2-oxobutanoic acid + H2O (R01213, EC 2.3.3.13). Catalysed by 2-isopropylmalate synthase: SY83_08405, SY83_17215, SY83_20575.
* Phosphoenolpyruvate => Pyruvate. Nucleoside triphosphate + Pyruvate <=> NDP + Phosphoenolpyruvate (R02320, EC 2.7.1.40). Catalysed by pyruvate kinase: SY83_15730, SY83_21590.
* (S)-Malate <=> Fumarate. (S)-Malate <=> Fumarate + H2O (R01082, EC 4.2.1.2). Catalysed by fumarate hydratase, class I: SY83_21525; fumarate hydratase, class II: SY83_12345.
* (S)-Malate <=> Oxaloacetate. (S)-Malate + FAD <=> Oxaloacetate + FADH2 (R01257, EC 1.1.5.4). Catalysed by malate dehydrogenase (quinone): SY83_17210.
* (S)-Lactate <=> Pyruvate. (S)-Lactate + NAD+ <=> Pyruvate + NADH + H+ (R00703, EC 1.1.1.27). Catalysed by L-lactate dehydrogenase: SY83_09560.
* Acetaldehyde <=> Acetate. Acetaldehyde + NAD+ + H2O <=> Acetate + NADH + H+ (R00710, EC 1.2.1.3). Catalysed by aldehyde dehydrogenase (NAD+): SY83_17375, SY83_19865, SY83_19875.
* Ethanol <=> Acetaldehyde. Ethanol + NAD+ <=> Acetaldehyde + NADH + H+ (R00754, EC 1.1.1.1). Catalysed by S-(hydroxymethyl)glutathione dehydrogenase / alcohol dehydrogenase: SY83_01940.
* (R)-S-Lactoylglutathione => (R)-Lactate. (R)-S-Lactoylglutathione + H2O <=> Glutathione + (R)-Lactate (R01736, EC 3.1.2.6). Catalysed by hydroxyacylglutathione hydrolase: SY83_00885, SY83_13495, SY83_16990.
* Methylglyoxal <=> (S)-Lactaldehyde. (S)-Lactaldehyde + NADP+ <=> Methylglyoxal + NADPH + H+ (R02260, EC 1.1.1.283). Catalysed by methylglyoxal/glyoxal reductase: SY83_16510.
* (R)-S-Lactoylglutathione <=> Methylglyoxal. (R)-S-Lactoylglutathione <=> Glutathione + Methylglyoxal (R02530, EC 4.4.1.5). Catalysed by lactoylglutathione lyase: SY83_05265, SY83_08510.

## Modules complete in this genome
* Phosphate acetyltransferase-acetate kinase pathway, acetyl-CoA => acetate (M00579)
* CAM (Crassulacean acid metabolism), dark (M00168)
* Pyruvate oxidation, pyruvate => acetyl-CoA (M00307)
